A KEGG organism pathway
Organism: Corynebacterium frankenforstense (Prokaryotes > Bacteria > Actinomycetota > Corynebacterium)
Projected from a reference pathway through KEGG orthologs, so not all of it need apply to this organism.

Reaction sequence 1
(1) Phosphoenolpyruvate + CO2 => Oxaloacetate. Orthophosphate + Oxaloacetate <=> H2O + Phosphoenolpyruvate + CO2 (R00345, EC 4.1.1.31). Catalysed by phosphoenolpyruvate carboxylase: CFRA_05490.
(2) Oxaloacetate => (S)-Malate. (S)-Malate + NAD+ <=> Oxaloacetate + NADH + H+ (R00342, EC 1.1.1.37). Catalysed by malate dehydrogenase: CFRA_09100.

Reaction sequence 2 (genes listed for only part of it)
(1) CO2 + D-Ribulose 1,5-bisphosphate => 3-Phospho-D-glycerate. Reaction R00024. No gene is listed for this step.
(2) 3-Phospho-D-glycerate => 3-Phospho-D-glyceroyl phosphate. ATP + 3-Phospho-D-glycerate <=> ADP + 3-Phospho-D-glyceroyl phosphate (R01512, EC 2.7.2.3). Catalysed by phosphoglycerate kinase: pgk (CFRA_05480).
(3) 3-Phospho-D-glyceroyl phosphate => D-Glyceraldehyde 3-phosphate. D-Glyceraldehyde 3-phosphate + Orthophosphate + NAD+ <=> 3-Phospho-D-glyceroyl phosphate + NADH + H+ (R01061, EC 1.2.1.12). Catalysed by glyceraldehyde 3-phosphate dehydrogenase (phosphorylating): CFRA_05475.
(4) D-Glyceraldehyde 3-phosphate <=> Glycerone phosphate (R01015, EC 5.3.1.1). Catalysed by triosephosphate isomerase (TIM): CFRA_05485.
(5) D-Glyceraldehyde 3-phosphate + Glycerone phosphate => D-Fructose 1,6-bisphosphate. D-Fructose 1,6-bisphosphate <=> Glycerone phosphate + D-Glyceraldehyde 3-phosphate (R01068, EC 4.1.2.13). Catalysed by fructose-bisphosphate aldolase, class II: CFRA_10575.
(6) D-Fructose 1,6-bisphosphate => D-Fructose 6-phosphate. D-Fructose 1,6-bisphosphate + H2O <=> D-Fructose 6-phosphate + Orthophosphate (R00762, EC 3.1.3.11). Catalysed by fructose-1,6-bisphosphatase II: glpX (CFRA_04075).
(7) D-Fructose 6-phosphate + D-Glyceraldehyde 3-phosphate <=> D-Erythrose 4-phosphate + D-Xylulose 5-phosphate (R01067, EC 2.2.1.1). Catalysed by transketolase: CFRA_05520.
(8) D-Erythrose 4-phosphate + Glycerone phosphate => Sedoheptulose 1,7-bisphosphate. Sedoheptulose 1,7-bisphosphate <=> Glycerone phosphate + D-Erythrose 4-phosphate (R01829, EC 4.1.2.13). Catalysed by fructose-bisphosphate aldolase, class II: CFRA_10575.
(9) From the product of step 7: D-Erythrose 4-phosphate + D-Fructose 6-phosphate => Sedoheptulose 7-phosphate + D-Glyceraldehyde 3-phosphate. Sedoheptulose 7-phosphate + D-Glyceraldehyde 3-phosphate <=> D-Erythrose 4-phosphate + D-Fructose 6-phosphate (R08575, EC 2.2.1.2). Catalysed by transaldolase: CFRA_05515.
(10) From the product of step 8: Sedoheptulose 1,7-bisphosphate => Sedoheptulose 7-phosphate. Reaction R01845. No gene is listed for this step.
(11) Sedoheptulose 7-phosphate + D-Glyceraldehyde 3-phosphate <=> D-Ribose 5-phosphate + D-Xylulose 5-phosphate (R01641, EC 2.2.1.1). Catalysed by transketolase: CFRA_05520.
(12) D-Ribose 5-phosphate <=> D-Ribulose 5-phosphate (R01056, EC 5.3.1.6). Catalysed by ribose 5-phosphate isomerase B: CFRA_09240.
(13) From the product of step 11: D-Xylulose 5-phosphate => D-Ribulose 5-phosphate. D-Ribulose 5-phosphate <=> D-Xylulose 5-phosphate (R01529, EC 5.1.3.1). Catalysed by ribulose-phosphate 3-epimerase: CFRA_05425.
(14) D-Ribulose 5-phosphate => D-Ribulose 1,5-bisphosphate. Reaction R01523. No gene is listed for this step.

The pathway described above: Carbon fixation in photosynthetic organisms - Corynebacterium frankenforstense
KEGG pathway cfk00710
Class: Metabolism > Energy metabolism

Modules complete in this genome
* CAM (Crassulacean acid metabolism), dark (M00168)
